# Vesicle trafficking > post-Golgi trafficking > clathrin coated vesicle (CCV) machinery > TPLATE cargo co-adaptor complex > component TPLATE

Organism: Arabidopsis thaliana
Source: MapMan bin assignment (PLAZA 5.0)

Genes assigned to this bin (1):
- TPLATE (ARM repeat superfamily protein)

Identifier: 22.3.1.7.1
Parent bin: Vesicle trafficking > post-Golgi trafficking > clathrin coated vesicle (CCV) machinery > TPLATE cargo co-adaptor complex
